DTTP biosynthesis in Eggerthia catenaformis OT 569 = DSM 20559

Class: Pyrimidine metabolism. Proteins placed by automatic annotation (unreviewed entries).

Member: thymidylate synthase (EC 2.1.1.45). Genes: thyA (HMPREF9943_00607, M2PN92)
  dUMP + (6R)-5,10-methylene-5,6,7,8-tetrahydrofolate = 7,8-dihydrofolate + dTMP [RHEA:12104]
